Transport, extracellular in Mycobacterium holsaticum M7
Subsystem of EMBL GEMs Mycobacterium holsaticum M7, a genome-scale metabolic model of Mycobacterium holsaticum M7. It holds 26 reactions and 18 genes.
The model file names no subsystems; reactions are grouped by the subsystem or pathway that their identifiers have in BiGG, VMH, KEGG or MetaCyc, so a group may be only a fragment of its pathway.

1. Acetaldehyde reversible transport
   Acetaldehyde [extracellular space] ⇌ Acetaldehyde [cytosol]
   Genes: none (spontaneous)

2. Alpha ketoglutaratemalate transporter
   2-Oxoglutarate [cytosol] + L-Malate [extracellular space] ⇌ L-Malate [cytosol] + 2-Oxoglutarate [extracellular space]
   Genes: WP_069404655.1

3. L alanine reversible transport via proton symport
   L-Alanine [extracellular space] + H+ [extracellular space] ⇌ L-Alanine [cytosol] + H+ [cytosol]
   Genes: WP_084222885.1

4. Alanine-Sodium symporter
   L-Alanine [extracellular space] + Sodium [extracellular space] → L-Alanine [cytosol] + Sodium [cytosol]
   Genes: WP_084222885.1

5. L arganine reversible transport via proton symport
   L-Arginine [extracellular space] + H+ [extracellular space] → L-Arginine [cytosol] + H+ [cytosol]
   Genes: WP_069406574.1

6. ARGtiDF
   L-Arginine [extracellular space] ⇌ L-Arginine [cytosol]
   Genes: WP_069405297.1

7. Benzoate transport (diffusion)
   Benzoate [extracellular space] ⇌ Benzoate [cytosol]
   Genes: none (spontaneous)

8. CO2 transporter via diffusion
   CO2 [extracellular space] ⇌ CO2 [cytosol]
   Genes: none (spontaneous)

9. CO transporter via diffusion
   Carbon monoxide [cytosol] ⇌ Carbon monoxide [extracellular space]

10. Glyceraldehyde facilitated diffusion
   D-Glyceraldehyde [extracellular space] ⇌ D-Glyceraldehyde [cytosol]

11. Glycine reversible transport via proton symport
   Glycine [extracellular space] + H+ [extracellular space] ⇌ Glycine [cytosol] + H+ [cytosol]
   Genes: WP_084222885.1

12. Guanine reversible transport via proton symport
   Guanine [extracellular space] + H+ [extracellular space] → Guanine [cytosol] + H+ [cytosol]
   Genes: WP_069405995.1

13. H2O transport via diffusion
   H2O [extracellular space] ⇌ H2O [cytosol]
   Genes: none (spontaneous)

14. H2St
   Hydrogen sulfide [extracellular space] ⇌ Hydrogen sulfide [cytosol]
   Genes: none (spontaneous)

15. Hypoxanthine reversible transport via proton symport
   H+ [extracellular space] + Hypoxanthine [extracellular space] → H+ [cytosol] + Hypoxanthine [cytosol]
   Genes: WP_069405995.1

16. L-idonate transport via proton symport, reversible, EC 3.6.3
   H+ [extracellular space] + L-Idonate [extracellular space] ⇌ H+ [cytosol] + L-Idonate [cytosol]
   Genes: WP_069404179.1

17. Potassium reversible transport  via proton symport
   H+ [extracellular space] + Potassium [extracellular space] → H+ [cytosol] + Potassium [cytosol]
   Genes: WP_069403965.1 or WP_069407299.1

18. Lactose transport via proton symport
   H+ [extracellular space] + Lactose [extracellular space] ⇌ H+ [cytosol] + Lactose [cytosol]

19. LYStiDF
   L-Lysine [extracellular space] ⇌ L-Lysine [cytosol]
   Genes: WP_069405297.1

20. Sodium proton antiporter  HNA is 11
   Sodium [cytosol] + H+ [extracellular space] → H+ [cytosol] + Sodium [extracellular space]
   Genes: WP_069403486.1 or WP_069404222.1 or WP_069404225.1 or WP_069404226.1 or WP_069404227.1 or WP_069404635.1

21. Ammonia reversible transport
   Ammonium [extracellular space] ⇌ Ammonium [cytosol]
   Genes: WP_069406596.1 (can also be spontaneous)

22. O2 transport  diffusion
   O2 [extracellular space] ⇌ O2 [cytosol]
   Genes: none (spontaneous)

23. Ornithine transport via diffusion
   Ornithine [extracellular space] ⇌ Ornithine [cytosol]
   Genes: WP_069405297.1

24. Pantothenate reversible transport via proton symport
   H+ [extracellular space] + (R)-Pantothenate [extracellular space] ⇌ H+ [cytosol] + (R)-Pantothenate [cytosol]
   Genes: WP_069406426.1

25. L proline reversible transport via proton symport
   H+ [extracellular space] + L-Proline [extracellular space] ⇌ H+ [cytosol] + L-Proline [cytosol]
   Genes: WP_069403424.1

26. Spermidine transport out via proton antiport
   Spermidine [cytosol] + H+ [extracellular space] → H+ [cytosol] + Spermidine [extracellular space]
   Genes: WP_010991840.1

Genes: WP_069404655.1, WP_084222885.1, WP_069406574.1, WP_069405297.1, WP_069405995.1, WP_069404179.1, WP_069403965.1, WP_069407299.1, WP_069403486.1, WP_069404222.1, WP_069404225.1, WP_069404226.1, WP_069404227.1, WP_069404635.1, WP_069406596.1, WP_069406426.1, WP_069403424.1, WP_010991840.1